Pathway: Pantothenate and CoA biosynthesis - Alistipes senegalensis
KEGG pathway asen00770
Organism: Alistipes senegalensis (Prokaryotes > Bacteria > Bacteroidota > Alistipes)
Projected from a reference pathway through KEGG orthologs, so not all of it need apply to this organism.
Only part of this genome's gene assignments is listed here.
Class: Metabolism > Metabolism of cofactors and vitamins

[Pantothenate biosynthesis, valine/L-aspartate => pantothenate (module M00119, partly present)]
1. L-Valine <=> 3-Methyl-2-oxobutanoic acid. L-Valine + 2-Oxoglutarate <=> 3-Methyl-2-oxobutanoic acid + L-Glutamate (R01214, EC 2.6.1.42). Catalysed by branched-chain amino acid aminotransferase: NQ519_06915.
2. 3-Methyl-2-oxobutanoic acid => 2-Dehydropantoate. 5,10-Methylenetetrahydrofolate + 3-Methyl-2-oxobutanoic acid + H2O <=> Tetrahydrofolate + 2-Dehydropantoate (R01226, EC 2.1.2.11). Catalysed by 3-methyl-2-oxobutanoate hydroxymethyltransferase: panB (NQ519_00855), panB (NQ519_13510).
3. 2-Dehydropantoate <=> (R)-Pantoate. Reaction R02472.
4. New starting compound: L-Aspartate => beta-Alanine. L-Aspartate <=> beta-Alanine + CO2 (R00489, EC 4.1.1.11). Catalysed by aspartate 1-decarboxylase: NQ519_02125.
5. (R)-Pantoate + beta-Alanine => Pantothenate. ATP + (R)-Pantoate + beta-Alanine <=> AMP + Diphosphate + Pantothenate (R02473, EC 6.3.2.1). Catalysed by pantoate--beta-alanine ligase: panC (NQ519_02120).

[Further reactions]
  Pantetheine 4'-phosphate <=> Dephospho-CoA. ATP + Pantetheine 4'-phosphate <=> Diphosphate + Dephospho-CoA (R03035, EC 2.7.7.3). Catalysed by pantetheine-phosphate adenylyltransferase: coaD (NQ519_09970).
  Dephospho-CoA => CoA. ATP + Dephospho-CoA <=> ADP + CoA (R00130, EC 2.7.1.24). Catalysed by dephospho-CoA kinase: coaE (NQ519_13225).
  Pyruvate => (S)-2-Acetolactate. (S)-2-Acetolactate + CO2 <=> 2 Pyruvate (R00226, EC 2.2.1.6). Catalysed by acetolactate synthase I/II/III large subunit: ilvB (NQ519_01385); acetolactate synthase I/III small subunit: ilvN (NQ519_01390).
  (S)-2-Acetolactate => (R)-2,3-Dihydroxy-3-methylbutanoate. (R)-2,3-Dihydroxy-3-methylbutanoate + NADP+ <=> (S)-2-Acetolactate + NADPH + H+ (R04439, EC 1.1.1.86). Catalysed by ketol-acid reductoisomerase: ilvC (NQ519_01395).
  (R)-2,3-Dihydroxy-3-methylbutanoate => 3-Methyl-2-oxobutanoic acid. (R)-2,3-Dihydroxy-3-methylbutanoate <=> 3-Methyl-2-oxobutanoic acid + H2O (R04441, EC 4.2.1.9). Catalysed by dihydroxy-acid dehydratase: ilvD (NQ519_01380).

[Modules complete in this genome]
  Valine/isoleucine biosynthesis, pyruvate => valine / 2-oxobutanoate => isoleucine (M00019)
